Organism: Nothoprocta perdicaria. Proteins placed by automatic annotation (unreviewed entries).

Member: molybdopterin synthase (EC 2.8.1.12). Genes: LOC112945825 (A0A8C6YMH2)
  2 [molybdopterin-synthase sulfur-carrier protein]-C-terminal-Gly-aminoethanethioate + cyclic pyranopterin phosphate + H2O = molybdopterin + 2 [molybdopterin-synthase sulfur-carrier protein]-C-terminal Gly-Gly + 2 H(+) [RHEA:26333]
Member: molybdopterin molybdotransferase (EC 2.10.1.1); molybdopterin adenylyltransferase (EC 2.7.7.75). Genes: GPHN (A0A8C6Z7N7)
  adenylyl-molybdopterin + molybdate = Mo-molybdopterin + AMP + H(+) [RHEA:35047]
  molybdopterin + ATP + H(+) = adenylyl-molybdopterin + diphosphate [RHEA:31331]
Member: molybdopterin-synthase adenylyltransferase (EC 2.7.7.80); molybdopterin synthase sulfurtransferase (EC 2.8.1.11). Genes: MOCS3 (A0A8C6ZQA6)
  [molybdopterin-synthase sulfur-carrier protein]-C-terminal Gly-Gly + ATP + H(+) = [molybdopterin-synthase sulfur-carrier protein]-C-terminal Gly-Gly-AMP + diphosphate [RHEA:43616]
  [molybdopterin-synthase sulfur-carrier protein]-C-terminal Gly-Gly-AMP + S-sulfanyl-L-cysteinyl-[cysteine desulfurase] + AH2 = [molybdopterin-synthase sulfur-carrier protein]-C-terminal-Gly-aminoethanethioate + L-cysteinyl-[cysteine desulfurase] + A + AMP + 2 H(+) [RHEA:48612]
Member: cyclic pyranopterin monophosphate synthase (EC 4.6.1.17); GTP 3',8-cyclase (EC 4.1.99.22). Genes: MOCS1 (A0A8C6YIX0)
  (8S)-3',8-cyclo-7,8-dihydroguanosine 5'-triphosphate = cyclic pyranopterin phosphate + diphosphate [RHEA:49580]
  GTP + AH2 + S-adenosyl-L-methionine = (8S)-3',8-cyclo-7,8-dihydroguanosine 5'-triphosphate + 5'-deoxyadenosine + L-methionine + A + H(+) [RHEA:49576]
Other members. Genes: MOCS2 (A0A8C6YNI3), ENSNPEG00000004867.1 (A0A8C6Z0Q7)

Pathway: molybdopterin biosynthesis (cofactor biosynthesis) in Nothoprocta perdicaria.
